Pathway: Tyrosine metabolism - Campylobacter blaseri
KEGG pathway cbla00350
Organism: Campylobacter blaseri (Prokaryotes > Bacteria > Campylobacterota > Campylobacter)
The steps and any description are KEGG's general ones. This genome's genes are matched to them by orthology.
Class: Metabolism > Amino acid metabolism

## Reactions
  L-Tyrosine <=> 3-(4-Hydroxyphenyl)pyruvate. L-Tyrosine + 2-Oxoglutarate <=> 3-(4-Hydroxyphenyl)pyruvate + L-Glutamate (R00734, EC 2.6.1.1, 2.6.1.9). Catalysed by aspartate aminotransferase: aspB (CBLAS_0993); histidinol-phosphate aminotransferase: hisC (CBLAS_0227).
  3,4-Dihydroxy-L-phenylalanine => Dopamine. 3,4-Dihydroxy-L-phenylalanine <=> Dopamine + CO2 (R02080, EC 4.1.1.28). Catalysed by aromatic-L-amino-acid/L-tryptophan decarboxylase: CBLAS_1661.
  L-Tyrosine <=> Phenol. L-Tyrosine + H2O <=> Phenol + Pyruvate + Ammonia (R00728, EC 4.1.99.2). Catalysed by tyrosine phenol-lyase: CBLAS_0788.
  L-Tyrosine => Tyramine. L-Tyrosine <=> Tyramine + CO2 (R00736, EC 4.1.1.28). Catalysed by aromatic-L-amino-acid/L-tryptophan decarboxylase: CBLAS_1661.
